# Protein homeostasis > ubiquitin-proteasome system > ubiquitin-fold protein deconjugation > ubiquitin deconjugation > UBP deubiquitinase activities > deubiquitinase (UBP3-4)

Organism: Chenopodium quinoa
Source: MapMan bin assignment (PLAZA 5.0)

Genes assigned to this bin (4):
- AUR62010137
- AUR62003801
- LOC110740166 (ubiquitin carboxyl-terminal hydrolase 4-like)
- AUR62002001

Identifier: 19.2.3.1.1.2
Parent bin: Protein homeostasis > ubiquitin-proteasome system > ubiquitin-fold protein deconjugation > ubiquitin deconjugation > UBP deubiquitinase activities
